S-adenosyl-L-methionine biosynthesis in Weissella viridescens

Class: Amino-acid biosynthesis. Proteins placed by automatic annotation (unreviewed entries).

Sub-pathway: S-adenosyl-L-methionine from L-methionine
Step 1 of 1: methionine adenosyltransferase (EC 2.5.1.6). Genes: metK (IV50_GL001342, A0A0R2H0E1)
  L-methionine + ATP + H2O = S-adenosyl-L-methionine + phosphate + diphosphate [RHEA:21080]
